A KEGG organism pathway
Organism: Allobaculum sp. Allo2 (Prokaryotes > Bacteria > other Bacillota > Allobaculum)
The steps and any description are KEGG's general ones. This genome's genes are matched to them by orthology.
Only part of this genome's gene assignments is listed here.

[Interactions and regulation (reference wiring, genes placed by orthology)]
* D-Galactose activates KWG61_04515 [mglB].

[Genes]
* KWG61_04515: galactose ABC transporter substrate-binding protein [K10540]

This pathway is Bacterial chemotaxis - Allobaculum sp. Allo2.
KEGG pathway allo02030
Class: Cellular Processes > Cell motility
